# Protein degradation > ER-associated protein degradation (ERAD) machinery > EBS7 plant-specific component

Organism: Cyanidioschyzon merolae
Source: MapMan bin assignment (Mercator4 X4, Ensembl Plants 39)

Genes assigned to this bin (1):
- CYME_CMS076C (hypothetical protein)

Identifier: 19.1.9
Parent bin: Protein degradation > ER-associated protein degradation (ERAD) machinery
